Organism: Bombilactobacillus apium. Proteins placed by automatic annotation (unreviewed entries).

Other members. Genes: HU830_00880 (A0A850QVF2)

Pathway: tetrahydrofolate biosynthesis (cofactor biosynthesis) in Bombilactobacillus apium.
